MapMan bin: Cell wall organisation > callose > regulatory beta-1,3 glucanase (pdBG)
Species: Setaria viridis
Database: MapMan bin assignment (PLAZA 5.0)
Identifier: 21.7.2
Parent bin: Cell wall organisation > callose

Genes assigned to this bin (3):
- LOC117845322 (glucan endo-1,3-beta-glucosidase 1)
- LOC117843514 (glucan endo-1,3-beta-glucosidase 4)
- LOC117839986 (glucan endo-1,3-beta-glucosidase 3)
